EMBL GEMs Streptomyces uncialis DCA2648: Glycolysis
Organism: Streptomyces uncialis DCA2648
3 reactions and 2 genes.
The model file names no subsystems; reactions are grouped by the subsystem or pathway that their identifiers have in BiGG, VMH, KEGG or MetaCyc, so a group may be only a fragment of its pathway.

- ATP + 2 H+ + 2-Dehydro-D-gluconate -> ADP + 6-Phospho-2-dehydro-D-gluconate in the cytosol. Dehydrogluconokinase (EC 2.7.1.13), encoded by WP_073784479.1.
- Nicotinamide adenine dinucleotide phosphate - reduced + 6-Phospho-2-dehydro-D-gluconate <-> 6-Phospho-D-gluconate + 2 H+ + Nicotinamide adenine dinucleotide phosphate in the cytosol. Phosphogluconate 2 dehydrogenase (EC 1.1.1.43), encoded by WP_079184653.1.
- Flavin adenine dinucleotide oxidized [cytosol] + D-Gluconate [periplasm] <-> Flavin adenine dinucleotide reduced [cytosol] + 2-Dehydro-D-gluconate [periplasm]. GADktpp (EC 1.1.99.3), no gene assigned.